4-aminobutyrate aminotransferase, mitochondrial (Abat, UniProt P50554)

Organism: Rattus norvegicus
EC: 2.6.1.19; 2.6.1.22
Copies in the complex: 2

Reactions catalysed:
γ-Aminobutyric acid + Oxoglutaric acid <=> Succinic acid semialdehyde + L-Glutamic acid
β-Alanine + Oxoglutaric acid => Malonic semialdehyde + L-Glutamic acid
(S)-beta-Aminoisobutyric acid + Oxoglutaric acid <=> (S)-Methylmalonic acid semialdehyde + L-Glutamic acid

Function:
Catalyzes the conversion of gamma-aminobutyrate and L-beta-aminoisobutyrate to succinate semialdehyde and methylmalonate semialdehyde, respectively. Can also convert delta-aminovalerate and beta-alanine.